DTTP biosynthesis in Anopheles minimus

Class: Pyrimidine metabolism. Proteins placed by automatic annotation (unreviewed entries).

Member: thymidylate synthase (EC 2.1.1.45). Genes: AMIN005012 (A0A182W3V1)
  dUMP + (6R)-5,10-methylene-5,6,7,8-tetrahydrofolate = 7,8-dihydrofolate + dTMP [RHEA:12104]
